A KEGG organism pathway
Organism: Mycolicibacterium pallens (Prokaryotes > Bacteria > Actinomycetota > Mycolicibacterium)
Derived from the reference map by orthology, which does not show that the pathway is active here.

[Reaction sequence 1]
1) beta-D-Glucose 6-phosphate => D-Glucono-1,5-lactone 6-phosphate. beta-D-Glucose 6-phosphate + NADP+ <=> D-Glucono-1,5-lactone 6-phosphate + NADPH + H+ (R02736, EC 1.1.1.363, 1.1.1.49). Catalysed by glucose-6-phosphate 1-dehydrogenase: zwf (K0O64_13255), zwf (K0O64_17720). Alternatively: beta-D-Glucose 6-phosphate + NAD+ <=> D-Glucono-1,5-lactone 6-phosphate + NADH + H+ (R10907, EC 1.1.1.363). Catalysed by glucose-6-phosphate 1-dehydrogenase: zwf.
2) D-Glucono-1,5-lactone 6-phosphate => 6-Phospho-D-gluconate. D-Glucono-1,5-lactone 6-phosphate + H2O <=> 6-Phospho-D-gluconate (R02035, EC 3.1.1.31). Catalysed by 6-phosphogluconolactonase: pgl (K0O64_13245).
3) 6-Phospho-D-gluconate => D-Ribulose 5-phosphate. 6-Phospho-D-gluconate + NADP+ <=> D-Ribulose 5-phosphate + CO2 + NADPH + H+ (R01528, EC 1.1.1.44). Catalysed by 6-phosphogluconate dehydrogenase: gnd (K0O64_00015), gndA (K0O64_16135), gnd (K0O64_17715). Alternatively: 6-Phospho-D-gluconate + NAD+ <=> D-Ribulose 5-phosphate + CO2 + NADH + H+ (R10221, EC 1.1.1.343). Catalysed by 6-phosphogluconate dehydrogenase: gnd, gndA.
4) D-Ribulose 5-phosphate <=> D-Xylulose 5-phosphate (R01529, EC 5.1.3.1). Catalysed by ribulose-phosphate 3-epimerase: rpe (K0O64_09680), rpe (K0O64_13090).
5) From the product of step 3: D-Ribulose 5-phosphate <=> D-Ribose 5-phosphate. D-Ribose 5-phosphate <=> D-Ribulose 5-phosphate (R01056, EC 5.3.1.6). Catalysed by ribose 5-phosphate isomerase B: K0O64_19890.
6) D-Ribose 5-phosphate + D-Xylulose 5-phosphate <=> Sedoheptulose 7-phosphate + D-Glyceraldehyde 3-phosphate. Sedoheptulose 7-phosphate + D-Glyceraldehyde 3-phosphate <=> D-Ribose 5-phosphate + D-Xylulose 5-phosphate (R01641, EC 2.2.1.1). Catalysed by transketolase: tkt (K0O64_09675), tkt (K0O64_13265).
7) Sedoheptulose 7-phosphate + D-Glyceraldehyde 3-phosphate <=> D-Erythrose 4-phosphate + D-Fructose 6-phosphate (R08575, EC 2.2.1.2). Catalysed by transaldolase: tal (K0O64_13260).
8) D-Erythrose 4-phosphate + D-Xylulose 5-phosphate <=> D-Fructose 6-phosphate + D-Glyceraldehyde 3-phosphate. D-Fructose 6-phosphate + D-Glyceraldehyde 3-phosphate <=> D-Erythrose 4-phosphate + D-Xylulose 5-phosphate (R01067, EC 2.2.1.1). Catalysed by transketolase: tkt.
9) D-Fructose 6-phosphate <=> alpha-D-Glucose 6-phosphate. alpha-D-Glucose 6-phosphate <=> D-Fructose 6-phosphate (R13199, EC 5.3.1.9). Catalysed by glucose-6-phosphate isomerase: pgi (K0O64_23810).
10) alpha-D-Glucose 6-phosphate <=> beta-D-Glucose 6-phosphate (R02739, EC 5.3.1.9). Catalysed by glucose-6-phosphate isomerase: pgi.

[Reaction sequence 2 (genes listed for only part of it)]
1) D-Ribulose 5-phosphate + Formaldehyde <=> D-arabino-Hex-3-ulose 6-phosphate. Reaction R05338. No gene is listed for this step.
2) D-arabino-Hex-3-ulose 6-phosphate <=> D-Fructose 6-phosphate. Reaction R05339. No gene is listed for this step.
3) D-Fructose 6-phosphate => D-Fructose 1,6-bisphosphate. ATP + D-Fructose 6-phosphate <=> ADP + D-Fructose 1,6-bisphosphate (R00756, EC 2.7.1.11). Catalysed by 6-phosphofructokinase 2: K0O64_11850; ATP-dependent phosphofructokinase / diphosphate-dependent phosphofructokinase: K0O64_09640.
4) D-Fructose 1,6-bisphosphate <=> D-Glyceraldehyde 3-phosphate. D-Fructose 1,6-bisphosphate <=> Glycerone phosphate + D-Glyceraldehyde 3-phosphate (R01068, EC 4.1.2.13). Catalysed by fructose-bisphosphate aldolase, class I: K0O64_06715, K0O64_09695; fructose-bisphosphate aldolase, class II: fbaA (K0O64_02620).

[Further reactions]
D-Ribose 5-phosphate <=> 5-Phospho-alpha-D-ribose 1-diphosphate. ATP + D-Ribose 5-phosphate <=> AMP + 5-Phospho-alpha-D-ribose 1-diphosphate (R01049, EC 2.7.6.1). Catalysed by ribose-phosphate pyrophosphokinase: K0O64_23175.
D-Xylulose 5-phosphate => D-Glyceraldehyde 3-phosphate. D-Xylulose 5-phosphate + Orthophosphate <=> Acetyl phosphate + D-Glyceraldehyde 3-phosphate + H2O (R01621, EC 4.1.2.9). Catalysed by xylulose-5-phosphate/fructose-6-phosphate phosphoketolase: K0O64_16025.
D-Fructose 6-phosphate <=> D-Fructose 1,6-bisphosphate. Diphosphate + D-Fructose 6-phosphate <=> Orthophosphate + D-Fructose 1,6-bisphosphate (R00764, EC 2.7.1.90). Catalysed by ATP-dependent phosphofructokinase / diphosphate-dependent phosphofructokinase: K0O64_09640.
D-Fructose 1,6-bisphosphate => D-Fructose 6-phosphate. D-Fructose 1,6-bisphosphate + H2O <=> D-Fructose 6-phosphate + Orthophosphate (R00762, EC 3.1.3.11). Catalysed by fructose-1,6-bisphosphatase I / sedoheptulose-1,7-bisphosphatase: K0O64_09860; fructose-1,6-bisphosphatase II: glpX (K0O64_05960); fructose-bisphosphatase: K0O64_07725.
alpha-D-Glucose 6-phosphate <=> beta-D-Fructose 6-phosphate (R02740, EC 5.3.1.9). Catalysed by glucose-6-phosphate isomerase: pgi.
D-Gluconic acid => 6-Phospho-D-gluconate. ATP + D-Gluconic acid <=> ADP + 6-Phospho-D-gluconate (R01737, EC 2.7.1.12). Catalysed by gluconokinase: K0O64_14285.
D-Ribose <=> D-Ribose 5-phosphate. ATP + D-Ribose <=> ADP + D-Ribose 5-phosphate (R01051, EC 2.7.1.15). Catalysed by ribokinase: K0O64_19480.
alpha-D-Ribose 1-phosphate <=> D-Ribose 5-phosphate (R01057, EC 5.4.2.2). Catalysed by phosphoglucomutase: pgm (K0O64_08640).
2-Deoxy-D-ribose 5-phosphate <=> D-Glyceraldehyde 3-phosphate. 2-Deoxy-D-ribose 5-phosphate <=> D-Glyceraldehyde 3-phosphate + Acetaldehyde (R01066, EC 4.1.2.4). Catalysed by deoxyribose-phosphate aldolase: deoC (K0O64_03560).
Deoxyribose <=> 2-Deoxy-D-ribose 5-phosphate. 2-Deoxy-D-ribose 5-phosphate + ADP <=> Deoxyribose + ATP (R02750, EC 2.7.1.15). Catalysed by ribokinase: K0O64_19480.

[Other genes on the map]
K0O64_10750: glucose 1-dehydrogenase [K22969; EC 1.1.1.47]

The pathway described above: Pentose phosphate pathway - Mycolicibacterium pallens
KEGG pathway mpae00030
Class: Metabolism > Carbohydrate metabolism

[Modules complete in this genome]
Pentose phosphate pathway (Pentose phosphate cycle) (M00004)
PRPP biosynthesis, ribose-5P => PRPP (M00005)
Pentose phosphate pathway, oxidative phase, glucose-6P => ribulose-5P (M00006)
Pentose phosphate pathway, non-oxidative phase, fructose-6P => ribose-5P (M00007)
